Organism: Granulicella pectinivorans. Proteins placed by automatic annotation (unreviewed entries).

Member: glycerol-3-phosphate dehydrogenase [NAD(P)(+)] (EC 1.1.1.94); glycerol-3-phosphate dehydrogenase (NAD(+)) (EC 1.1.1.8). Genes: gpsA (SAMN05421771_3811, A0A1I6MYJ8)
  sn-glycerol 3-phosphate + NAD(+) = dihydroxyacetone phosphate + NADH + H(+) [RHEA:11092]
  sn-glycerol 3-phosphate + NADP(+) = dihydroxyacetone phosphate + NADPH + H(+) [RHEA:11096]

Pathway: glycerophospholipid metabolism (membrane lipid metabolism) in Granulicella pectinivorans.
